MapMan bin: Lipid metabolism > sphingolipid biosynthesis > delta-8 sphingolipid desaturase (SLD)
Species: Vaccinium macrocarpon
Database: MapMan bin assignment (PLAZA 5.0)
Identifier: 5.4.10
Parent bin: Lipid metabolism > sphingolipid biosynthesis

Genes assigned to this bin (2):
- vmacro00138
- vmacro13217
